One subsystem of EMBL GEMs Elizabethkingia anophelis NUHP1, a genome-scale metabolic model of Elizabethkingia anophelis NUHP1: 3 reactions and 1 gene.
The model file names no subsystems; reactions are grouped by the subsystem or pathway that their identifiers have in BiGG, VMH, KEGG or MetaCyc, so a group may be only a fragment of its pathway.

reaction | equation | compartment | EC | gene rule | PMID
Mannase | H2O + Mannotetraose => D-Mannose + Mannotriose (beta-1,4) | cytosol | - | WP_035572293.1 | -
Mannase | H2O + Mannotriose (beta-1,4) => D-Mannose + Mannobiose (beta-1,4) | cytosol | - | WP_035572293.1 | -
Mannase | H2O + Mannobiose (beta-1,4) => 2 D-Mannose | cytosol | - | WP_035572293.1 | -

Subsystem: Mannan Metabolism